Target: Oga
Organism: Mus musculus (translated from human by orthology)
Evidence: text mining, prediction, high-throughput screens or automatic expansion of pathway diagrams; not curated as such by hand
Identifier: Q9EQQ9
Protein name: Protein O-GlcNAcase

Text-mined or predicted regulation:
1. Csnk1d (Casein kinase I isoform delta) acts on Oga [NetworKIN; PMID 17570479]
2. Kat5 (Histone acetyltransferase KAT5) induces transcription of Oga [ExTRI; PMID 15988028, 17360565, 18458078]
3. Kat7 (Histone acetyltransferase KAT7) induces transcription of Oga [ExTRI; PMID 11395507, 17360565, 21526452]
4. Creb1 (Cyclic AMP-responsive element-binding protein 1) induces transcription of Oga [ExTRI; PMID 17720252, 17905638]
5. Rela (Transcription factor p65) induces transcription of Oga [ExTRI; PMID 11395507, 18397880]
6. Usf1 (Upstream stimulatory factor 1) induces transcription of Oga [ExTRI; PMID 17905638, 21779870]
7. Alx1 (ALX homeobox protein 1) induces transcription of Oga [ExTRI; PMID 12929931]
8. Dlx4 (Homeobox protein DLX-4) induces transcription of Oga [ExTRI; PMID 15834423]
9. Fosb (Protein FosB) induces transcription of Oga [ExTRI; PMID 22349397]
10. Grhl3 (Grainyhead-like protein 3 homolog) induces transcription of Oga [ExTRI; PMID 15834423]
11. Irf2 (Interferon regulatory factor 2) induces transcription of Oga [ExTRI; PMID 16582966]
12. Jun (Transcription factor Jun) induces transcription of Oga [ExTRI; PMID 20813260]
13. Jund (Transcription factor JunD) induces transcription of Oga [ExTRI; PMID 22174410]
14. Mef2c induces transcription of Oga [ExTRI; PMID 24750843]
15. Myc (Myc proto-oncogene protein) induces transcription of Oga [ExTRI, RegNetwork, TRED, DoRothEA confidence D; PMID 15988028]
16. Ncoa1 (Nuclear receptor coactivator 1) induces transcription of Oga [ExTRI; PMID 24750843]
17. Nfatc1 induces transcription of Oga [ExTRI; PMID 21413932]
18. Nfe2 induces transcription of Oga [ExTRI; PMID 22174410]
19. Pdx1 (Pancreas/duodenum homeobox protein 1) induces transcription of Oga [ExTRI; PMID 21779870]
20. Smarca5 (SWI/SNF-related matrix-associated actin-dependent regulator of chromatin subfamily A member 5) induces transcription of Oga [ExTRI; PMID 17905638]
21. Srf (Serum response factor) induces transcription of Oga [ExTRI; PMID 19542562]
22. Transcription factors without a cited paper, each regulates transcription of Oga: Cebpa, E2f4, Ets1, Foxa1, Hnf4a, Spi1 [PAZAR, DoRothEA confidence D]; Ep300, Nrf1 [ENCODE-proximal]; Glyr1, Srebf1 [ReMap, DoRothEA confidence D]
23. Phosphorylation at Ser364 by Csnk1d [KEA; PMID 17570479]
24. Phosphorylation at Ser487 by Csnk1d [KEA; PMID 17570479]